Biosynthesis of various siderophores - Methylobacterium aquaticum
KEGG pathway maqu00975
Organism: Methylobacterium aquaticum (Prokaryotes > Bacteria > Alphaproteobacteria > Methylobacterium)
Derived from the reference map by orthology, which does not show that the pathway is active here.
Class: Metabolism > Biosynthesis of other secondary metabolites

Reactions
* O-Phospho-L-serine => N-[(2S)-2-Amino-2-carboxyethyl]-L-glutamate. O-Phospho-L-serine + L-Glutamate <=> N-[(2S)-2-Amino-2-carboxyethyl]-L-glutamate + Orthophosphate (R11705, EC 2.5.1.140). Catalysed by N-(2-amino-2-carboxyethyl)-L-glutamate synthase: cysK (Maq22A_c25425).
* N-[(2S)-2-Amino-2-carboxyethyl]-L-glutamate => L-2,3-Diaminopropanoate. N-[(2S)-2-Amino-2-carboxyethyl]-L-glutamate + NAD+ + H2O <=> 2-Oxoglutarate + L-2,3-Diaminopropanoate + NADH + H+ (R11655, EC 1.5.1.51). Catalysed by N-[(2S)-2-amino-2-carboxyethyl]-L-glutamate dehydrogenase: Maq22A_c25430.
* 2-[(L-Alanin-3-ylcarbamoyl)methyl]-2-hydroxybutanedioate => 2-[(2-Aminoethylcarbamoyl)methyl]-2-hydroxybutanedioate. 2-[(L-Alanin-3-ylcarbamoyl)methyl]-2-hydroxybutanedioate <=> 2-[(2-Aminoethylcarbamoyl)methyl]-2-hydroxybutanedioate + CO2 (R12309, EC 4.1.1.117). Catalysed by 2-[(L-alanin-3-ylcarbamoyl)methyl]-2-hydroxybutanedioate decarboxylase: lysA (Maq22A_c25460).

Other genes on the map
* rhbC (Maq22A_c25435): siderophore synthetase component [K23375; EC 6.3.2.56, 6.3.2.-]
